Phospholipid biosynthesis in Dermabacter vaginalis AD1-86

Genome GCF_001678905.1 (Actinomycetota); 4 of 8 orthologous groups present.

- PlsC, 1-acyl-sn-glycerol-3-phosphate acyltransferase (COG0204; EC 2.3.1.51): DAD186_RS05960 (WP_167550765.1, 246 aa), DAD186_RS08800 (WP_065248348.1, 222 aa), DAD186_RS09595 (WP_065248481.1, 236 aa)
- CdsA, CDP-diglyceride synthetase (COG0575; EC 2.7.7.41): DAD186_RS08190 (WP_236886234.1, 331 aa)
- Cls, Phosphatidylserine/phosphatidylglycerophosphate/cardiolipin synthase (COG1502; EC 2.7.8.8): DAD186_RS10285 (WP_065248594.1, 422 aa)
- PgsA, Phosphatidylglycerophosphate synthase (COG0558; EC 2.7.8.5): DAD186_RS08050 (WP_065248223.1, 197 aa)
Not found in this genome: PlsB (COG2937), Psd (COG0688), PgpA (COG1267), PgpB (COG0671)
